5-phospho-alpha-D-ribose 1-diphosphate biosynthesis in Marinomonas communis

Class: Metabolic intermediate biosynthesis. Proteins placed by automatic annotation (unreviewed entries).

Sub-pathway: 5-phospho-alpha-D-ribose 1-diphosphate from D-ribose 5-phosphate (route I)
Step 1 of 1: ribose-phosphate diphosphokinase (EC 2.7.6.1). Genes: prs (C8D85_2284, A0A4R6X3B4)
  D-ribose 5-phosphate + ATP = 5-phospho-alpha-D-ribose 1-diphosphate + AMP + H(+) [RHEA:15609]
